Organism: Cyanidioschyzon merolae
Source: MapMan bin assignment (Mercator4 X4, Ensembl Plants 39)

Genes assigned to this bin (1):
- sdhC

MapMan bin: Cellular respiration > tricarboxylic acid cycle > succinate dehydrogenase complex > SDH3-type membrane-anchor component
Identifier: 2.3.6.3
Parent bin: Cellular respiration > tricarboxylic acid cycle > succinate dehydrogenase complex
